One subsystem of Gut microbiome atlas model msp_1391, a genome-scale metabolic model of unclassified Phascolarctobacterium (metagenomic species pangenome msp_1391): 3 reactions.
The model file names no subsystems; reactions are grouped by the subsystem or pathway that their identifiers have in BiGG, VMH, KEGG or MetaCyc, so a group may be only a fragment of its pathway.

- L-Fuculose1-phosphate <=> Glycerone-phosphate + L-Lactaldehyde in the cytosol. L-Fuculose-1-phosphate lactaldehyde-lyase (EC 4.1.2.17), no gene assigned.
- H+ + D-Fructose + Protein N-pros-phosphohistidine => D-fructose-1-phosphate + Protein histidine in the cytosol. Protein-N(pai)-phosphohistidine:sugar N(pai)-phosphotransferase (EC 2.7.1.69), no gene assigned.
- ATP + D-fructose-1-phosphate => ADP + D-fructose-1,6-bisphosphate in the cytosol. ATP:D-fructose-1-phosphate 6-phosphotransferase (EC 2.7.1.56), no gene assigned.

Subsystem: Fructose and mannose metabolism